# Protein modification > phosphorylation > CAMK protein kinase superfamily > SNF1-related SnRK1 kinase complex > regulatory subunit gamma

Organism: Chenopodium quinoa
Source: MapMan bin assignment (MapMan store resource 546)

Genes assigned to this bin (6):
aur62029622-ra, aur62028824-ra, aur62005737-ra, aur62016759-ra, aur62025936-ra, aur62011299-ra

Identifier: 18.4.5.1.3
Parent bin: Protein modification > phosphorylation > CAMK protein kinase superfamily > SNF1-related SnRK1 kinase complex
